Triacylglycerol biosynthesis in Protomyces lactucae-debilis

Class: Glycerolipid metabolism. Proteins placed by automatic annotation (unreviewed entries).

Member: diacylglycerol O-acyltransferase (EC 2.3.1.20). Genes: BCR37DRAFT_375467 (A0A1Y2FUE0)
  an acyl-CoA + a 1,2-diacyl-sn-glycerol = a triacyl-sn-glycerol + CoA [RHEA:10868]
